Organism: Achromobacter pestifer. Proteins placed by automatic annotation (unreviewed entries).

Sub-pathway: 1-deoxy-D-xylulose 5-phosphate from D-glyceraldehyde 3-phosphate and pyruvate
Step 1 of 1: 1-deoxy-D-xylulose-5-phosphate synthase (EC 2.2.1.7). Genes: dxs_3 (LMG3431_05543, A0A6S7A080), dxs (FOC84_03390, A0A7D4E1F3)
  D-glyceraldehyde 3-phosphate + pyruvate + H(+) = 1-deoxy-D-xylulose 5-phosphate + CO2 [RHEA:12605]

Pathway: 1-deoxy-D-xylulose 5-phosphate biosynthesis (metabolic intermediate biosynthesis) in Achromobacter pestifer.
